Organism: Dokdonella fugitiva. Proteins placed by automatic annotation (unreviewed entries).

Sub-pathway: L-isoleucine from 2-oxobutanoate
Step 1 of 4: acetolactate synthase (EC 2.2.1.6). Genes: EV148_106214 (A0A4R2I8X5), FHW12_000977 (A0A839EWM9)
  2 pyruvate + H(+) = (2S)-2-acetolactate + CO2 [RHEA:25249]
Step 2 of 4: ketol-acid reductoisomerase (NADP(+)) (EC 1.1.1.86); ketol-acid reductoisomerase [NAD(P)(+)] (EC 1.1.1.383). Genes: ilvC (EV148_106213, A0A4R2I9N1), ilvC (FHW12_000976, A0A839ESP8)
  (2R)-2,3-dihydroxy-3-methylbutanoate + NADP(+) = (2S)-2-acetolactate + NADPH + H(+) [RHEA:22068]
  (2R,3R)-2,3-dihydroxy-3-methylpentanoate + NADP(+) = (S)-2-ethyl-2-hydroxy-3-oxobutanoate + NADPH + H(+) [RHEA:13493]
Step 3 of 4: dihydroxy-acid dehydratase (EC 4.2.1.9). Genes: ilvD (FHW12_000975, A0A839F3A8)
  (2R)-2,3-dihydroxy-3-methylbutanoate = 3-methyl-2-oxobutanoate + H2O [RHEA:24809]
  (2R,3R)-2,3-dihydroxy-3-methylpentanoate = (S)-3-methyl-2-oxopentanoate + H2O [RHEA:27694]
Step 4 of 4: branched-chain-amino-acid transaminase (EC 2.6.1.42). Genes: ilvE (EV148_101217, A0A4R2IDV9)
  L-isoleucine + 2-oxoglutarate = (S)-3-methyl-2-oxopentanoate + L-glutamate [RHEA:24801]
  L-leucine + 2-oxoglutarate = 4-methyl-2-oxopentanoate + L-glutamate [RHEA:18321]
  L-valine + 2-oxoglutarate = 3-methyl-2-oxobutanoate + L-glutamate [RHEA:24813]
Step 4 of 4: branched-chain-amino-acid transaminase (EC 2.6.1.42). Genes: ilvE (FHW12_002781, A0A839F4U4)
  L-isoleucine + 2-oxoglutarate = (S)-3-methyl-2-oxopentanoate + L-glutamate [RHEA:24801]
  L-valine + 2-oxoglutarate = 3-methyl-2-oxobutanoate + L-glutamate [RHEA:24813]
  L-leucine + 2-oxoglutarate = 4-methyl-2-oxopentanoate + L-glutamate [RHEA:18321]

Pathway: L-isoleucine biosynthesis (amino-acid biosynthesis) in Dokdonella fugitiva.
